Responses to stimuli: biotic stimuli and stresses

Organism: Brassica napus
Source: Plant Reactome R-BNA-9612650; GO: response to stimulus (GO:0050896)

Inferred computationally, by protein orthology, from the curated rice pathway; names of forms and residue numbers follow that pathway's proteins.

Sub-pathways:
- Recognition of fungal and bacterial pathogens and immunity response

Members (sub-pathways included) (50): GSBRNA2T00008887001, GSBRNA2T00015143001, GSBRNA2T00019314001, GSBRNA2T00023499001, GSBRNA2T00031666001, GSBRNA2T00050378001, GSBRNA2T00057109001, GSBRNA2T00057110001, GSBRNA2T00057397001, GSBRNA2T00057399001, GSBRNA2T00057400001, GSBRNA2T00078964001, GSBRNA2T00096203001, GSBRNA2T00101663001, GSBRNA2T00105296001, GSBRNA2T00105297001, GSBRNA2T00105299001, GSBRNA2T00105325001, GSBRNA2T00122190001, GSBRNA2T00122280001, GSBRNA2T00122898001, GSBRNA2T00125745001, GSBRNA2T00125746001, GSBRNA2T00127876001, GSBRNA2T00135731001, GSBRNA2T00138861001, GSBRNA2T00141858001, GSBRNA2T00144069001, GSBRNA2T00152526001, GSBRNA2T00156205001, LOC106347535, LOC106348619, LOC106352626, LOC106367004, LOC106367880, LOC106371814, LOC106374298, LOC106380762, LOC106391218, LOC106396684, LOC106400964, LOC106411572, LOC106415427, LOC106418416, LOC106424584, LOC106425792, LOC106445994, LOC106446911, LOC125575574, LOC125610052